One subsystem of AGORA2 Clostridium lavalense NLAE zl G277, a genome-scale metabolic model of Clostridium lavalense NLAE zl G277, version 2.01: 11 reactions and 13 genes.

1. ATP phosphoribosyltransferase, EC 2.4.2.17
   ATP + 5-Phospho-alpha-D-ribose 1-diphosphate => Diphosphate + 1-(5-Phosphoribosyl)-ATP  (cytosol)
   Genes: BMY83_RS02665 or (BMY83_RS02670 and unknown gene)
   MetaNetX MNXR68424

2. phosphoribosyl-ATP pyrophosphatase, EC 3.6.1.31
   H2O + 1-(5-Phosphoribosyl)-ATP => H+ + Diphosphate + 1-(5-Phosphoribosyl)-AMP  (cytosol)
   Genes: BMY83_RS02640 and BMY83_RS02640
   MetaNetX MNXR4426

3. phosphoribosyl-AMP cyclohydrolase, EC 3.5.4.19
   H2O + 1-(5-Phosphoribosyl)-AMP => 1-(5-Phosphoribosyl)-5-[(5-phosphoribosylamino)methylideneamino]imidazole-4-carboxamide  (cytosol)
   Genes: BMY83_RS02640 and BMY83_RS02640
   MetaNetX MNXR4424

4. 1-(5-phosphoribosyl)-5-[(5-phosphoribosylamino)methylideneamino)imidazole-4-carboxamide isomerase, EC 5.3.1.16
   1-(5-Phosphoribosyl)-5-[(5-phosphoribosylamino)methylideneamino]imidazole-4-carboxamide <=> 5-[(5-phospho-1-deoxyribulos-1-ylamino)methylideneamino]-1-(5-phosphoribosyl)imidazole-4-carboxamide  (cytosol)
   Genes: BMY83_RS02645 or BMY83_RS02640
   MetaNetX MNXR4439

5. Imidazole-glycerol-3-phosphate synthase, EC 2.4.2.-
   L-glutamine + 5-[(5-phospho-1-deoxyribulos-1-ylamino)methylideneamino]-1-(5-phosphoribosyl)imidazole-4-carboxamide => 5-Amino-1-(5-Phospho-D-ribosyl)imidazole-4-carboxamide + D-erythro-1-(Imidazol-4-yl)glycerol 3-phosphate + L-glutamate + H+  (cytosol)
   Genes: BMY83_RS22590 and BMY83_RS22585
   MetaNetX MNXR31741

6. imidazoleglycerol-phosphate dehydratase, EC 4.2.1.19
   D-erythro-1-(Imidazol-4-yl)glycerol 3-phosphate => H2O + 3-(Imidazol-4-yl)-2-oxopropyl phosphate  (cytosol)
   Genes: BMY83_RS02655
   MetaNetX MNXR3090

7. Histidinol-phosphate aminotransferase (EC 2.6.1.9)
   2-Oxoglutarate + L-Histidinol phosphate <=> L-glutamate + 3-(Imidazol-4-yl)-2-oxopropyl phosphate  (cytosol)
   Genes: unknown gene and BMY83_RS04945
   MetaNetX MNXR31722

8. histidinol-phosphatase, EC 3.1.3.15
   H2O + L-Histidinol phosphate => L-Histidinol + phosphate  (cytosol)
   Genes: BMY83_RS25765 or BMY83_RS08790
   MetaNetX MNXR2969

9. L-histidinol:NAD+ oxidoreductase
   L-Histidinol + NAD+ <=> H+ + L-Histidinal + NADH  (cytosol)
   Genes: BMY83_RS02660
   MetaNetX MNXR58251

10. L-histidinal:NAD+ oxidoreductase
   H2O + L-Histidinal + NAD+ => 2 H+ + L-histidine + NADH  (cytosol)
   Genes: BMY83_RS02660
   MetaNetX MNXR59227

11. Imidazole Acetaldeyde Dehydrogenase, EC 1.2.1.3
   H2O + imidazole-4-acetaldehyde + NAD+ => 2 H+ + imidazol-4-ylacetate + NADH  (cytosol)
   Genes: BMY83_RS05885 or BMY83_RS20680
   Rhea 31062; KEGG R04065; MetaNetX MNXR95745

Subsystem: Histidine metabolism